mRNA surveillance pathway - Seriola lalandi dorsalis (Yellowtail amberjack)
KEGG pathway slal03015
Organism: Seriola lalandi dorsalis (Yellowtail amberjack) (Eukaryotes > Animals > Fishes > other Teleostei)
Derived from the reference map by orthology, which does not show that the pathway is active here.
Class: Genetic Information Processing > Translation

The mRNA surveillance pathway is a quality control mechanism that detects and degrades abnormal mRNAs. These pathways include nonsense-mediated mRNA decay (NMD), nonstop mRNA decay (NSD), and no-go decay (NGD). NMD is a mechanism that eliminates mRNAs containing premature translation-termination codons (PTCs). In vertebrates, PTCs trigger efficient NMD when located upstream of an exon junction complex (EJC). Upf3, together with Upf1 and Upf2, may signal the presence of the PTC to the 5'end of the transcript, resulting in decapping and rapid exonucleolytic digestion of the mRNA. In the NSD pathway, which targets mRNAs lacking termination codons, the ribosome is believed to translate through the 3' untranslated region and stall at the end of the poly(A) tail. NSD involves an eRF3-like protein, Ski7p, which is hypothesized to bind the empty A site of the ribosome and recruit the exosome to degrade the mRNA from the 3' end. NGD targets mRNAs with stalls in translation elongation for endonucleolytic cleavage in a process involving the Dom34 and Hbs1 proteins.

Interactions and regulation (reference wiring, genes placed by orthology)
ncbp1 binds ncbp2 and 111649927 [UPF1]/111671095 [UPF1].
nudt21 binds cpsf6/111654824 [CPSF6_7].
clp1 binds pcf11.
The complex of fip1l1b/111666656 [FIP1L1]/111666556 [FIP1L1] + cpsf3/111672593 [CPSF3] + cpsf2 + cpsf1 + cpsf4 binds the complex of 111659197 [PFS2]/111667234 [PFS2] + wdr82/111660802 [WDR82] + ppp1cab group (ppp1cab, ppp1cc, ppp1caa, 111665361 [PPP1C], 111670459 [PPP1C], 111661496 [PPP1C], 111651017 [PPP1C]) + ssu72.
nxf1a binds nxt2/111651837 [NXT1_2]/111653987 [NXT1_2].
sympk binds the complex of cstf1 + cstf2 + cstf3.
msi1b group (msi1b, msi2b, dazap1, msi1a, 111654308 [MSI], 111670985 [MSI]) binds pabpc1l group (pabpc1l, pabpc4, 111664133 [PABPC], 111659242 [PABPC]).
etf1a binds the complex of 111649927 [UPF1]/111671095 [UPF1] + upf2 + upf3b/upf3a.
The complex of 111649927 [UPF1]/111671095 [UPF1] + upf2 + upf3b/upf3a binds gspt1/gspt1l.
gspt1/gspt1l binds pabpc1l group.
smg1 binds ppp2cab group (ppp2cab, ppp2r1b, ppp2r2d, ppp2r2ca, ppp2r2aa, ppp2r2ba, ppp2r3a, ppp2r3c, ppp2r5eb, ppp2r5a, ppp2r5cb, ppp2r5b, ppp2r5d, 111670703 [PPP2C], 111651955 [PPP2C], 111652704 [PPP2C], 111670499 [PPP2C], 111649884 [PPP2C], 111650154 [PPP2R2], 111662795 [PPP2R2], 111665785 [PPP2R3], 111653839 [PPP2R3], 111658894 [PPP2R5]) and smg7.
smg1 activates 111649927 [UPF1]/111671095 [UPF1] by phosphorylation and binding.
smg7 binds smg5 and 111649927 [UPF1]/111671095 [UPF1].
smg5 binds 111649927 [UPF1]/111671095 [UPF1].
ppp2cab group binds smg5 and smg6.
smg6 binds 111649927 [UPF1]/111671095 [UPF1].
hbs1l binds pelo.

Genes
ncbp1 (111644638): nuclear cap-binding protein subunit 1 [K12882]
ncbp2 (111671779): nuclear cap-binding protein subunit 2 [K12883]
upf3b (111648320): regulator of nonsense transcripts 3B [K14328]
upf3a (111653837): regulator of nonsense transcripts 3A isoform X1 [K14328]
rbm8a (111655643): RNA-binding protein 8A isoform X1 [K12876]
magoh (111671961): protein mago nashi homolog [K12877]
casc3 (111652915): protein CASC3 [K14323]
eif4a3 (111651352): eukaryotic initiation factor 4A-III [K13025; EC 5.6.2.7]
sap18 (111646043): histone deacetylase complex subunit SAP18 [K14324]
pnn (111673730): pinin [K13114]
111647173: apoptotic chromatin condensation inducer in the nucleus-like [K12875]
acin1b (111647202): apoptotic chromatin condensation inducer in the nucleus-like isoform X1 [K12875]
acin1a (111666578): apoptotic chromatin condensation inducer in the nucleus-like [K12875]
rnps1 (111657730): RNA-binding protein with serine-rich domain 1-like [K14325]
111654585: RNA-binding protein with serine-rich domain 1-like [K14325]
111660396: THO complex subunit 4-like [K12881]
alyref (111647521): THO complex subunit 4 isoform X1 [K12881]
111667741: ATP-dependent RNA helicase DDX19A [K18655; EC 5.6.2.7]
ddx19a (111669362): ATP-dependent RNA helicase DDX19A-like [K18655; EC 5.6.2.7]
gle1 (111645676): nucleoporin GLE1 [K18723]
nxf1a (111655825): nuclear RNA export factor 1 isoform X1 [K14284]
111651837: NTF2-related export protein 2-like [K14285]
nxt2 (111646479): NTF2-related export protein 2-like [K14285]
111653987: NTF2-related export protein 2-like [K14285]
ddx39b (111645609): spliceosome RNA helicase DDX39B [K12812; EC 5.6.2.7]
pym1 (111661926): partner of Y14 and mago [K14294]
111644559: serine/arginine repetitive matrix protein 1-like [K13171]
srrm1 (111650095): serine/arginine repetitive matrix protein 1 isoform X1 [K13171]
rngtt (111661520): mRNA-capping enzyme [K13917; EC 2.7.7.50, 3.6.1.74]
rnmt (111659054): mRNA cap guanine-N7 methyltransferase [K00565; EC 2.1.1.56]
fus (111651163): RNA-binding protein FUS [K13098]
taf15 (111655313): RNA-binding protein FUS-like [K13098]
tardbpa (111670674): TAR DNA-binding protein 43 isoform X1 [K23600]
tardbpb (111653824): TAR DNA-binding protein 43-like isoform X1 [K23600]
pabpn1 (111648218): polyadenylate-binding protein 2 isoform X1 [K14396]
pabpn1l (111668278): embryonic polyadenylate-binding protein 2 [K14396]
nudt21 (111646235): cleavage and polyadenylation specificity factor subunit 5 isoform X1 [K14397]
111654824: cleavage and polyadenylation specificity factor subunit 7-like [K14398]
cpsf6 (111663652): cleavage and polyadenylation specificity factor subunit 6 isoform X1 [K14398]
papolb (111646340): poly(A) polymerase beta [K14376; EC 2.7.7.19]
papolg (111669495): poly(A) polymerase gamma isoform X1 [K14376; EC 2.7.7.19]
clp1 (111662733): polyribonucleotide 5'-hydroxyl-kinase Clp1 [K14399; EC 2.7.1.78]
pcf11 (111653007): pre-mRNA cleavage complex 2 protein Pcf11 [K14400]
cpsf1 (111671455): cleavage and polyadenylation specificity factor subunit 1 [K14401]
cpsf2 (111661506): cleavage and polyadenylation specificity factor subunit 2 [K14402]
cpsf3 (111644788): cleavage and polyadenylation specificity factor subunit 3 [K14403; EC 3.1.27.-]
111672593: cleavage and polyadenylation specificity factor subunit 3-like [K14403; EC 3.1.27.-]
cpsf4 (111647589): cleavage and polyadenylation specificity factor subunit 4 [K14404]
fip1l1b (111664557): pre-mRNA 3'-end-processing factor FIP1 isoform X1 [K14405]
111666656: pre-mRNA 3'-end-processing factor FIP1-like [K14405]
111666556: pre-mRNA 3'-end-processing factor FIP1-like [K14405]
111659197: pre-mRNA 3' end processing protein WDR33-like [K15542]
111667234: pre-mRNA 3' end processing protein WDR33-like [K15542]
wdr82 (111653822): WD repeat-containing protein 82 [K14962]
111660802: WD repeat-containing protein 82-like [K14962]
ppp1cab (111652244): serine\/threonine-protein phosphatase alpha-2 isoform-like [K06269; EC 3.1.3.16]
111665361: serine\/threonine-protein phosphatase PP1-gamma catalytic subunit B-like [K06269; EC 3.1.3.16]
111670459: serine\/threonine-protein phosphatase PP1-beta catalytic subunit [K06269; EC 3.1.3.16]
ppp1cc (111647878): serine/threonine-protein phosphatase PP1-gamma catalytic subunit [K06269; EC 3.1.3.16]
111661496: serine\/threonine-protein phosphatase PP1-beta catalytic subunit-like [K06269; EC 3.1.3.16]
ppp1caa (111660545): serine\/threonine-protein phosphatase alpha-2 isoform-like [K06269; EC 3.1.3.16]
111651017: serine\/threonine-protein phosphatase PP1-beta catalytic subunit-like [K06269; EC 3.1.3.16]
ssu72 (111660812): RNA polymerase II subunit A C-terminal domain phosphatase SSU72 [K15544; EC 3.1.3.16]
cstf1 (111668596): cleavage stimulation factor subunit 1 [K14406]
cstf2 (111652579): cleavage stimulation factor subunit 2 isoform X1 [K14407]
cstf3 (111645908): cleavage stimulation factor subunit 3 isoform X1 [K14408]
sympk (111667457): symplekin [K06100]
111654308: RNA-binding protein Musashi homolog 2-like [K14411]
msi1b (111644938): RNA-binding protein Musashi homolog 1 [K14411]
msi2b (111663827): RNA-binding protein Musashi homolog 2 isoform X1 [K14411]
dazap1 (111669991): DAZ-associated protein 1 isoform X1 [K14411]
111670985: RNA-binding protein Musashi homolog 1-like [K14411]
msi1a (111668731): RNA-binding protein Musashi homolog 2-like [K14411]
111664133: polyadenylate-binding protein 1-like [K13126]
pabpc1l (111667171): embryonic polyadenylate-binding protein-like [K13126]
111659242: polyadenylate-binding protein 1 isoform X1 [K13126]
pabpc4 (111650094): polyadenylate-binding protein 4 [K13126]
etf1a (111646642): eukaryotic peptide chain release factor subunit 1 [K03265]
gspt1 (111646112): eukaryotic peptide chain release factor GTP-binding subunit ERF3A [K03267]
gspt1l (111667218): eukaryotic peptide chain release factor GTP-binding subunit ERF3A isoform X1 [K03267]
111649927: regulator of nonsense transcripts 1 isoform X1 [K14326; EC 5.6.2.5, 5.6.2.3]
111671095: regulator of nonsense transcripts 1-like [K14326; EC 5.6.2.5, 5.6.2.3]
upf2 (111657667): regulator of nonsense transcripts 2 isoform X1 [K14327]
smg1 (111647790): serine/threonine-protein kinase SMG1 [K08873; EC 2.7.11.1]
smg7 (111649846): protein SMG7 [K14409]
smg5 (111655678): protein SMG5 [K11125]
smg6 (111662657): telomerase-binding protein EST1A isoform X1 [K11124; EC 3.1.-.-]
111670703: serine/threonine-protein phosphatase 2A catalytic subunit alpha isoform-like [K04382; EC 3.1.3.16]
ppp2cab (111659986): serine/threonine-protein phosphatase 2A catalytic subunit alpha isoform [K04382; EC 3.1.3.16]
111651955: serine/threonine-protein phosphatase 2A catalytic subunit beta isoform-like [K04382; EC 3.1.3.16]
111652704: serine/threonine-protein phosphatase 2A catalytic subunit alpha isoform-like [K04382; EC 3.1.3.16]
111670499: serine/threonine-protein phosphatase 2A catalytic subunit alpha isoform-like [K04382; EC 3.1.3.16]
111649884: serine/threonine-protein phosphatase 2A catalytic subunit beta isoform-like [K04382; EC 3.1.3.16]
ppp2r1b (111655990): serine/threonine-protein phosphatase 2A 65 kDa regulatory subunit A beta isoform [K03456]
111650154: serine/threonine-protein phosphatase 2A 55 kDa regulatory subunit B alpha isoform [K04354]
ppp2r2d (111649550): serine/threonine-protein phosphatase 2A 55 kDa regulatory subunit B delta isoform [K04354]
111662795: serine/threonine-protein phosphatase 2A 55 kDa regulatory subunit B beta isoform isoform X1 [K04354]
ppp2r2ca (111664507): serine/threonine-protein phosphatase 2A 55 kDa regulatory subunit B gamma isoform-like [K04354]
ppp2r2aa (111645047): serine/threonine-protein phosphatase 2A 55 kDa regulatory subunit B alpha isoform-like [K04354]
ppp2r2ba (111664661): serine/threonine-protein phosphatase 2A 55 kDa regulatory subunit B beta isoform isoform X1 [K04354]
ppp2r3a (111665844): serine/threonine-protein phosphatase 2A regulatory subunit B'' subunit alpha isoform X1 [K11583]
ppp2r3c (111673724): serine/threonine-protein phosphatase 2A regulatory subunit B'' subunit gamma [K11583]
111665785: serine/threonine-protein phosphatase 2A regulatory subunit B'' subunit beta-like isoform X1 [K11583]
111653839: serine/threonine-protein phosphatase 2A regulatory subunit B'' subunit beta-like isoform X1 [K11583]
ppp2r5eb (111654333): serine/threonine-protein phosphatase 2A 56 kDa regulatory subunit epsilon isoform isoform X1 [K11584]
ppp2r5a (111661463): serine/threonine-protein phosphatase 2A 56 kDa regulatory subunit alpha isoform isoform X1 [K11584]
ppp2r5cb (111672623): serine/threonine-protein phosphatase 2A 56 kDa regulatory subunit gamma isoform-like isoform X1 [K11584]
ppp2r5b (111666431): serine/threonine-protein phosphatase 2A 56 kDa regulatory subunit beta isoform [K11584]
ppp2r5d (111646209): serine/threonine-protein phosphatase 2A 56 kDa regulatory subunit delta isoform [K11584]
111658894: serine/threonine-protein phosphatase 2A 56 kDa regulatory subunit gamma isoform isoform X1 [K11584]
hbs1l (111651217): HBS1-like protein isoform X1 [K14416]
pelo (111652243): protein pelota homolog [K06965]

Related pathways
Nucleocytoplasmic transport; RNA degradation; Spliceosome
